# Protein export - Candidatus Ecksteinia adelgidicola
KEGG pathway eag03060
Organism: Candidatus Ecksteinia adelgidicola (Prokaryotes > Bacteria > other Gammaproteobacteria > unclassified Gammaproteobacteria)
Derived from the reference map by orthology, which does not show that the pathway is active here.
Only part of this genome's gene assignments is listed here.
Class: Genetic Information Processing > Folding, sorting and degradation

## Genes
- secA (F7X37_00302): Protein translocase subunit SecA [K03070; EC 7.4.2.8]
- secE (F7X37_00134): preprotein translocase subunit SecE [K03073]
- secG (F7X37_00166): preprotein translocase subunit SecG [K03075]
- secY (F7X37_00325): preprotein translocase subunit SecY [K03076]
- lepB (F7X37_00236): Signal peptidase I [K03100; EC 3.4.21.89]
- lspA (F7X37_00313): Lipoprotein signal peptidase [K03101; EC 3.4.23.36]
- ffh (F7X37_00230): Signal recognition particle protein [K03106; EC 3.6.5.4]
- yidC (F7X37_00094): YidC/Oxa1 family membrane protein insertase [K03217]
